MapMan bin: Chromatin organisation > post-translational histone modification > histone acetylation > NuA4 histone acetyltransferase complex > assembly platform > assembly platform component TRA1
Species: Citrus clementina
Database: MapMan bin assignment (PLAZA 5.0)
Identifier: 12.3.1.1.2.2
Parent bin: Chromatin organisation > post-translational histone modification > histone acetylation > NuA4 histone acetyltransferase complex > assembly platform

Genes assigned to this bin (1):
- LOC18037620 (transformation/transcription domain-associated protein)
